L-alanine degradation via dehydrogenase pathway in Mycobacterium palustre

Class: Amino-acid degradation. Proteins placed by automatic annotation (unreviewed entries).

Sub-pathway: NH(3) and pyruvate from L-alanine
Step 1 of 1: alanine dehydrogenase (EC 1.4.1.1). Genes: AWC19_22715 (A0A1X1YZ59)
  L-alanine + NAD(+) + H2O = pyruvate + NH4(+) + NADH + H(+) [RHEA:18405]
